Organism: Oryza sativa Japonica Group
Source: MapMan bin assignment (MapMan store resource 541)

Genes assigned to this bin (2):
- LOC4327866 (carboxyl-terminal-processing peptidase 1, chloroplastic)
- LOC4340883 (carboxyl-terminal-processing peptidase 3, chloroplastic)

MapMan bin: Protein modification > targeting peptide maturation > plastid > carboxy-terminal processing peptidase (CtpA)
Identifier: 18.11.3.3
Parent bin: Protein modification > targeting peptide maturation > plastid
